One subsystem of Roseitalea-porphyridii (paromita98/RECONSTRUCTION-OF-GENOME-SCALE-METABOLIC-MODEL), a genome-scale metabolic model of Roseitalea porphyridii: 13 reactions and 2 genes.

1. S-adenosyl-L-methionine:3-hexaprenyl-4,5-dihydroxylate O-methyltransferase, EC 2.1.1.114
   S-Adenosyl-L-methionine + 3-Hexaprenyl-4,5-dihydroxybenzoate <-> H+ + S-Adenosyl-homocysteine + 3-Hexaprenyl-4-hydroxy-5-methoxybenzoate  (cytosol)
   KEGG R04711; MetaNetX MNXR94862

2. S-adenosyl-L-methionine:2-nonaprenyl-3-methyl-5-hydroxy-6-methoxy-1,4-benzoquinone 3-O-methyltransferase, EC 2.1.1.64
   S-Adenosyl-L-methionine + 3-Demethylubiquinone-9 <-> S-Adenosyl-homocysteine + Ubiquinone-9  (cytosol)
   Genes: NZ_CP036532_1_3218534_3217803
   KEGG R07235; MetaNetX MNXR110921

3. 5-demethylubiquinone-8 methyltransferase, EC 2.1.1.64
   S-Adenosyl-L-methionine + 2-Octaprenyl-3-methyl-5-hydroxy-6-methoxy-1,4-benzoquinol <-> H+ + S-Adenosyl-homocysteine + Ubiquinol-8  (cytosol)
   Genes: NZ_CP036532_1_3218534_3217803
   MetaNetX MNXR97527

4. 3-demethylubiquinone-9 3-o-methyltransferase, EC 2.1.1.64
   S-Adenosyl-L-methionine + 2-Octaprenyl-3-methyl-5-hydroxy-6-methoxy-1,4-benzoquinone <-> H+ + S-Adenosyl-homocysteine + Ubiquinone-8  (cytosol)
   Genes: NZ_CP036532_1_3218534_3217803
   KEGG R05614; MetaNetX MNXR109714

5. S-adenosyl-L-methionine:2-hexaprenyl-3-methyl-5-hydroxy-6-methoxy-1,4-benzoquinone 3-O-methyltransferase, EC 2.1.1.114
   S-Adenosyl-L-methionine + 2-Hexaprenyl-3-methyl-5-hydroxy-6-methoxy-1,4-benzoquinone <-> S-Adenosyl-homocysteine + Ubiquinone-6  (cytosol)
   KEGG R02175; MetaNetX MNXR107349

6. S-adenosyl-L-methionine:3-Polyprenyl-4,5-dihydroxylate5-O-methyltransferase, EC 2.1.1.114
   S-Adenosyl-L-methionine + 3-Polyprenyl-4,5-dihydroxybenzoate <-> H+ + S-Adenosyl-homocysteine + 3-Polyprenyl-4-hydroxy-5-methoxybenzoate  (cytosol)

7. R08781, EC 2.1.1.64
   S-Adenosyl-L-methionine + 2-Polyprenyl-3-methyl-5-hydroxy-6-methoxy-1,4-benzoquinone <-> H+ + S-Adenosyl-homocysteine + Q  (cytosol)
   Genes: NZ_CP036532_1_3218534_3217803

8. rxn03391, EC 2.1.1.201
   S-Adenosyl-L-methionine + 2-Hexaprenyl-6-methoxy-1,4-benzoquinone -> H+ + S-Adenosyl-homocysteine + 2-Hexaprenyl-3-methyl-6-methoxy-1,4-benzoquinone  (cytosol)
   Genes: NZ_CP036532_1_336399_335626
   KEGG R04983; MetaNetX MNXR109269

9. rxn03397_c0, EC 2.1.1.201
   S-Adenosyl-L-methionine + 2-Octaprenyl-6-methoxy-1,4-benzoquinone -> H+ + S-Adenosyl-homocysteine + 2-Octaprenyl-3-methyl-6-methoxy-1,4-benzoquinone  (cytosol)
   Genes: NZ_CP036532_1_336399_335626
   KEGG R04990; MetaNetX MNXR105158

10. rxn03894, EC 2.5.1.39
   4-Hydroxybenzoate + all-trans-Hexaprenyl diphosphate -> PPi + H+ + 3-Hexaprenyl-4-hydroxybenzoate  (cytosol)
   KEGG R05616; MetaNetX MNXR100569

11. solanesyl-diphosphate:4-hydroxybenzoate nonaprenyltransferase, EC 2.5.1.39
   4-Hydroxybenzoate + Solanesyl diphosphate -> PPi + H+ + Nonaprenyl-4-hydroxybenzoate  (cytosol)
   KEGG R07273; MetaNetX MNXR110956

12. 2-Octaprenyl-6-methoxy-benzoquinol methylase, EC 2.1.1.201
   S-Adenosyl-L-methionine + 2-Octaprenyl-6-methoxy-1,4-benzoquinol -> H+ + S-Adenosyl-homocysteine + 2-Octaprenyl3-methyl-6-methoxy- 1,4-benzoquinol  (cytosol)
   Genes: NZ_CP036532_1_336399_335626

13. R08774, EC 2.1.1.201
   S-Adenosyl-L-methionine + 2-Polyprenyl-6-methoxy-1,4-benzoquinone -> H+ + S-Adenosyl-homocysteine + 2-Polyprenyl-3-methyl-6-methoxy-1,4-benzoquinone  (cytosol)
   Genes: NZ_CP036532_1_336399_335626

Genes: NZ_CP036532_1_336399_335626, NZ_CP036532_1_3218534_3217803

Subsystem: ubiquinol-8 biosynthesis (eukaryotic)